Lysine biosynthesis I

Organism: Chlamydomonas reinhardtii
Source: Plant Reactome R-CRE-1119273; GO: obsolete L-lysine biosynthetic process via diaminopimelate and N-succinyl-2-amino-6-ketopimelate (GO:0033359)

Inferred computationally, by protein orthology, from the curated rice pathway; names of forms and residue numbers follow that pathway's proteins.

Part of: Amino acid biosynthesis

Steps, following the curated links (steps without a link are placed after those that make their inputs):

Step 1. aspartate kinase
Inputs: L-Asp + ATP
Outputs: L-aspartyl-4-phosphate + ADP
Takes place in: cytosol
Enzyme or catalyst: aspartate kinase, aspartate kinase activity (EC 2.7.2.4)
Where:
  L-Asp = L-aspartate(1-)
  L-aspartyl-4-phosphate = 4-phospho-L-aspartic acid
  aspartate kinase = any of CHLRE_10g458500v5, CHLRE_18g749447v5
Next: step 2
Leads on, in another pathway, to: aspartate-semialdehyde dehydrogenase plastidic (in Lysine biosynthesis VI)

Step 2. aspartate-semialdehyde dehydrogenase
Inputs: L-aspartyl-4-phosphate + NADPH + H+
Outputs: L-aspartate-semialdehyde + NADP+ + Pi
Takes place in: cytosol
Enzyme or catalyst: aspartate-semialdehyde dehydrogenase, aspartate-semialdehyde dehydrogenase (NADP+) activity (EC 1.2.1.11)
Where:
  L-aspartate-semialdehyde = L-aspartic 4-semialdehyde
  aspartate-semialdehyde dehydrogenase = any of CHLRE_03g146187v5, CHLRE_09g389689v5
Next: step 3
Leads on, in another pathway, to: homoserine dehydrogenase (in Homoserine biosynthesis)

Step 3. dihydrodipicolinate synthase
Inputs: L-aspartate-semialdehyde + PYR
Outputs: L-2,3-dihydrodipicolinate + 2 H2O
Takes place in: cytosol
Enzyme or catalyst: CHLRE_02g107300v5, 4-hydroxy-tetrahydrodipicolinate synthase activity (EC 4.3.3.7)
Where:
  PYR = pyruvate
  L-2,3-dihydrodipicolinate = (S)-2,3-dihydrodipicolinic acid
Next: step 4

Step 4. dihydrodipicolinate reductase
Inputs: L-2,3-dihydrodipicolinate + NAD(P)H + H+
Outputs: tetrahydrodipicolinate + NAD(P)+
Takes place in: cytosol
Enzyme or catalyst: dihydrodipicolinate reductase, 4-hydroxy-tetrahydrodipicolinate reductase activity (EC 1.17.1.8)
Where:
  NAD(P)H = any of NADH, NADPH
  tetrahydrodipicolinate = (S)-2,3,4,5-tetrahydrodipicolinate(2-)
  NAD(P)+ = any of NAD+, NADP+
  dihydrodipicolinate reductase = any of CHLRE_03g146187v5, CHLRE_02g142146v5, CHLRE_07g354200v5, CHLRE_12g485150v5
Leads on, in another pathway, to: diaminopimelate aminotransferase plastidic (in Lysine biosynthesis VI)

Step 5. diaminopimelate decarboxylase
Inputs: meso-diaminopimelate
Outputs: CO2 + L-Lys
Takes place in: cytosol
Enzyme or catalyst: CHLRE_01g050100v5, diaminopimelate decarboxylase activity (EC 4.1.1.20)
Where:
  meso-diaminopimelate = meso-2,6-diaminopimelic acid
  L-Lys = L-lysinium(1+)

Participating genes (9): CHLRE_01g050100v5, CHLRE_02g107300v5, CHLRE_02g142146v5, CHLRE_03g146187v5, CHLRE_07g354200v5, CHLRE_09g389689v5, CHLRE_10g458500v5, CHLRE_12g485150v5, CHLRE_18g749447v5